# External stimuli response > virus

Organism: Cucumis sativus
Source: MapMan bin assignment (MapMan store resource 536)

External stimuli response > virus > virus movement (8):
csav3_2g012430, csav3_5g028090, csav3_2g009940, csav3_5g037060, csav3_3g011720, csav3_5g023970, csav3_3g028350, csav3_6g006320

External stimuli response > virus > tobamovirus multiplication (10):
- csav3_7g006540
- csav3_3g049480
- csav3_1g010880
- csav3_1g017000
- csav3_5g024180
- csav3_5g012810
- csav3_1g016990
- csav3_3g049460
- csav3_7g007790
- csav3_5g012610

External stimuli response > virus > virus infection (2):
csav3_2g028620, csav3_5g035820

Identifier: 26.11
Parent bin: External stimuli response
Child terms with annotated genes: External stimuli response > virus > virus movement (8); External stimuli response > virus > tobamovirus multiplication (10); External stimuli response > virus > virus infection (2)
